# Protein modification > phosphorylation > CMGC protein kinase superfamily > protein kinase (RCK)

Organism: Citrus clementina
Source: MapMan bin assignment (PLAZA 5.0)

Genes assigned to this bin (7):
LOC18035287, LOC18041928, LOC18052502, LOC18053072, Ciclev10023852m.g, LOC18048963, LOC18052504

Identifier: 18.4.3.7
Parent bin: Protein modification > phosphorylation > CMGC protein kinase superfamily
